Clusters of the STRING functional association network
Organism: Streptomyces clavuligerus

Mixed, incl. Domain of unknown function DUF5753: ANW17917.1, ANW17918.1, ANW17919.1, ANW17920.1, ANW17921.1
Mixed, incl. ATP-grasp domain, and Methyltransferase domain 25: ANW19375.1, ANW19376.1, ANW19377.1, ANW21944.1, ANW19378.1
Domain of unknown function DUF397, and Domain of unknown function DUF5753: ANW20776.1, ANW20777.1, ANW20778.1, ANW20779.1, ANW20780.1
Mixed, incl. UbiC transcription regulator-associated, and NUDIX hydrolase: ANW19330.1, ANW19331.1, ANW19332.1, ANW19333.1, ANW19362.1, ANW19416.1, ANW21948.1, ANW19417.1
Mixed, incl. NUDIX hydrolase, and ASCH domain: ANW18209.1, ANW21984.1, ANW19870.1, ANW19871.1, ANW19872.1, ANW20486.1, ANW20488.1, nudF
Mixed, incl. TrkA-C domain, and MmyB-like transcription regulator ligand binding: ANW21783.1, ANW17299.1, ANW17302.1, ANW17303.1, ANW18111.1, ANW18112.1
Mixed, incl. Hydrolase activity, hydrolyzing O-glycosyl compounds, and Chitin metabolic process: ANW21741.1, ANW16864.1, ANW16866.1, ANW16872.1, ANW16955.1, ANW16956.1, ANW16959.1, ANW16967.1, ANW17108.1, ANW17109.1, ANW17110.1, ANW17348.1, ANW17385.1, ANW17440.1, csn, ANW17502.1, ANW17809.1, ANW17995.1, ANW18057.1, ANW18223.1, ANW18340.1, ANW18391.1, ANW18430.1, ANW18450.1, ANW21870.1, ANW18739.1, ANW18740.1, ANW18813.1, ANW19000.1, ANW21925.1, ANW19212.1, ANW19505.1, ANW19981.1, ANW20030.1, ANW20031.1, ANW20041.1, ANW20046.1, ANW20055.1, ANW20105.1, ANW20106.1, ANW20724.1, ANW20912.1, ANW20921.1, avaA2, ANW21356.1, ANW21357.1, ANW21358.1, ANW21359.1, ANW21372.1, ANW21440.1, ANW21635.1, ANW21667.1
Mostly uncharacterized, incl. Terpene metabolic process, and Six-hairpin glycosidase-like superfamily: ANW16864.1, ANW16872.1, ANW16955.1, ANW16956.1, ANW16959.1, ANW17108.1, ANW17109.1, ANW17110.1, ANW17385.1, csn, ANW17502.1, ANW18450.1, ANW19000.1, ANW21925.1, ANW19212.1, ANW20106.1, ANW20724.1, ANW20912.1, avaA2, ANW21356.1, ANW21357.1, ANW21358.1, ANW21359.1, ANW21372.1, ANW21635.1
Mixed, incl. Six-hairpin glycosidase-like superfamily, and Lectin: ANW16955.1, ANW16956.1, ANW17385.1, csn, ANW17502.1, ANW19000.1, ANW21925.1, ANW20106.1, ANW20724.1, ANW21356.1, ANW21357.1, ANW21358.1, ANW21359.1, ANW21635.1
Six-hairpin glycosidase-like superfamily, and Lectin: ANW17385.1, ANW17502.1, ANW19000.1, ANW21925.1, ANW20106.1
Mixed, incl. Sister chromatid cohesion, and Coiled coil: ANW21356.1, ANW21357.1, ANW21358.1, ANW21359.1, ANW21635.1
Mixed, incl. 3-5-exoribonuclease activity, and Coproporphyrinogen oxidase activity: rnpH, ANW20018.1, ANW20019.1, ANW20260.1, ANW20261.1
Terpene metabolic process, and Apoptotic protease-activating factors, helical domain: ANW16864.1, ANW17108.1, ANW17109.1, ANW17110.1, ANW21372.1
Hydrolase activity, hydrolyzing O-glycosyl compounds, and Chitin metabolic process: ANW21741.1, ANW16866.1, ANW16967.1, ANW17348.1, ANW17440.1, ANW17809.1, ANW17995.1, ANW18057.1, ANW18223.1, ANW18340.1, ANW18391.1, ANW18430.1, ANW21870.1, ANW18739.1, ANW18740.1, ANW18813.1, ANW19505.1, ANW19981.1, ANW20041.1, ANW20046.1, ANW20055.1, ANW20105.1, ANW20921.1, ANW21440.1, ANW21667.1
Mixed, incl. Chitin binding, and Chitinase class I: ANW16967.1, ANW17440.1, ANW17809.1, ANW18057.1, ANW18223.1, ANW18340.1, ANW18391.1, ANW21870.1, ANW18739.1, ANW18740.1, ANW18813.1, ANW19981.1, ANW20046.1, ANW20055.1, ANW20105.1, ANW20921.1, ANW21440.1, ANW21667.1
Chitin binding, and Chitinase class I: ANW16967.1, ANW17440.1, ANW17809.1, ANW18057.1, ANW18391.1, ANW18739.1, ANW18740.1, ANW18813.1, ANW20046.1, ANW20921.1, ANW21440.1
Chitinase class I, and Carbohydrate binding domain: ANW17809.1, ANW18391.1, ANW18739.1, ANW18740.1, ANW18813.1, ANW20921.1
Glycoside hydrolase, family 3, N-terminal, and Glyco_18: ANW18223.1, ANW18340.1, ANW19981.1, ANW20105.1, ANW21667.1
Ricin-type beta-trefoil, and Polysaccharide degradation: ANW21741.1, ANW16866.1, ANW17348.1, ANW17995.1, ANW18430.1, ANW19505.1, ANW20041.1
Mostly uncharacterized, incl. Metallocarboxypeptidase activity, and Hemopexin-like domain superfamily: ANW16814.1, ANW16815.1, ANW16816.1, ANW16817.1, ANW16818.1, ANW16819.1, ANW17100.1, ANW17101.1, ANW21767.1, ANW17242.1, ANW17244.1, ANW17245.1, pepX, ANW17410.1, ANW18757.1, ANW21893.1, ANW18758.1, ANW18762.1, ANW21894.1, ANW20294.1, ANW20295.1, ANW21602.1, ANW22129.1
Mostly uncharacterized, incl. Metallocarboxypeptidase activity, and Hemopexin-like domain superfamily: ANW16814.1, ANW16815.1, ANW16816.1, ANW16817.1, ANW16818.1, ANW16819.1, ANW17100.1, ANW17101.1, ANW21767.1, ANW17242.1, ANW17244.1, ANW17245.1, pepX, ANW17410.1, ANW20294.1, ANW20295.1, ANW21602.1, ANW22129.1
Mostly uncharacterized, incl. Hemopexin-like domain superfamily, and Intradiol ring-cleavage dioxygenase, core: ANW16814.1, ANW16815.1, ANW16816.1, ANW16817.1, ANW16818.1, ANW16819.1, ANW21767.1, ANW17410.1, ANW20294.1, ANW20295.1, ANW21602.1, ANW22129.1
Mixed, incl. Hemopexin-like domain superfamily, and Peptidyl-lysine modification to peptidyl-hypusine: ANW16815.1, ANW16816.1, ANW16817.1, ANW16818.1, ANW16819.1
Ribonucleoside monophosphate metabolic process, and Pyrimidine metabolism: ANW16873.1, ycdM, ANW17442.1, ANW17481.1, add3, deoD, ANW18476.1, deoA, ANW18491.1, purH, purN, guaA, ANW18570.1, guaB2, adk, add2, ANW18650.1, guaD, ANW19030.1, purM, purF, purL, purQ, purS, purC, purD, upp, pyrE, purA, ANW19674.1, tilS, ANW21971.1, ANW19846.1, purK, purE, ANW20141.1, apt, ANW20553.1, apt-2, pyrR, pyrB, pyrC, ANW21121.1, carA, carB, ANW21124.1, pyrF, gmk, guaB1, pyrP, ANW21266.1, gde
Mixed, incl. NACHT domain, and Luciferase-like, F420-dependent oxidoreductase, Rv2161c, predicted: ANW18757.1, ANW21893.1, ANW18758.1, ANW18762.1, ANW21894.1
Ribonucleoside monophosphate metabolic process, and Permease family: ANW17442.1, ANW17481.1, purH, purN, guaA, ANW18570.1, guaB2, adk, guaD, ANW19030.1, purM, purF, purL, purQ, purS, purC, purD, pyrE, purA, ANW19674.1, tilS, ANW21971.1, ANW19846.1, purK, purE, ANW20141.1, apt, ANW20553.1, apt-2, pyrR, pyrB, pyrC, ANW21121.1, carA, carB, ANW21124.1, pyrF, gmk, guaB1, pyrP, ANW21266.1, gde
Mixed, incl. N-acetylmuramoyl-L-alanine amidase domain, and Site of DNA damage: ANW16753.1, ANW16800.1, ANW16885.1, ANW17043.1, ANW21781.1, ANW17458.1, ANW17475.1, ANW17545.1, ANW17823.1, amiA, ANW18853.1, ANW18854.1, ANW18998.1, ANW22021.1, ANW20669.1, ANW20670.1, rbsK, BB341_21905, ANW20672.1, ANW20673.1, ANW20674.1, ANW20696.1, ANW21159.1, ANW21416.1, ANW21441.1, ANW21564.1, ANW21594.1, ANW21614.1, ANW21633.1, ANW21634.1, ANW21636.1, pteC, ANW21638.1, ANW21673.1
Mixed, incl. N-acetylmuramoyl-L-alanine amidase domain, and Site of DNA damage: ANW16753.1, ANW16800.1, ANW16885.1, ANW21781.1, ANW17545.1, ANW17823.1, amiA, ANW18853.1, ANW18854.1, ANW20669.1, ANW20670.1, rbsK, BB341_21905, ANW20672.1, ANW20673.1, ANW20674.1, ANW20696.1, ANW21159.1, ANW21564.1, ANW21594.1
Mixed, incl. N-acetylmuramoyl-L-alanine amidase domain, and IgA Peptidase M64: ANW16753.1, ANW16800.1, ANW16885.1, ANW21781.1, ANW17545.1, ANW17823.1, amiA, ANW20696.1, ANW21159.1, ANW21564.1, ANW21594.1
Ribonucleoside monophosphate biosynthetic process, and Permease family: ANW17442.1, ANW17481.1, purH, purN, guaA, ANW18570.1, guaB2, ANW19030.1, purM, purF, purL, purQ, purS, purC, purD, pyrE, purA, ANW19846.1, purK, purE, ANW20141.1, pyrR, pyrB, pyrC, ANW21121.1, carA, carB, ANW21124.1, pyrF, guaB1, pyrP, ANW21266.1
N-acetylmuramoyl-L-alanine amidase domain, and Peptidase C39-like: ANW16753.1, ANW16800.1, amiA, ANW20696.1, ANW21159.1, ANW21594.1
Purine biosynthesis, and IMP dehydrogenase activity: ANW17481.1, purH, purN, guaA, ANW18570.1, guaB2, ANW19030.1, purM, purF, purL, purQ, purS, purC, purD, purA, ANW19846.1, purK, purE, ANW20141.1, guaB1, ANW21266.1
Mixed, incl. IgA Peptidase M64, and Lytic transglycosylase activity: ANW16885.1, ANW21781.1, ANW17545.1, ANW17823.1, ANW21564.1
Mixed, incl. Site of DNA damage, and VIT family: ANW20669.1, ANW20670.1, rbsK, BB341_21905, ANW20672.1, ANW20673.1, ANW20674.1
Mixed, incl. Peptidase S8, subtilisin, Ser-active site, and Peptidase S1, PA clan, chymotrypsin-like fold: ANW17043.1, ANW17458.1, ANW17475.1, ANW18998.1, ANW22021.1, ANW21416.1, ANW21441.1, ANW21614.1, ANW21633.1, ANW21634.1, ANW21636.1, pteC, ANW21638.1, ANW21673.1
Mixed, incl. Domain of unknown function (DUF4240), and Peptidase S1, PA clan, chymotrypsin-like fold: ANW17458.1, ANW18998.1, ANW21416.1, ANW21441.1, ANW21614.1, ANW21673.1
De novo IMP biosynthetic process: purH, purN, purM, purF, purL, purQ, purS, purD, purK, purE
Mixed, incl. Carbohydrate-binding-like fold, and 4Fe-4S single cluster domain: ANW17043.1, ANW17475.1, ANW21636.1, pteC, ANW21638.1
De novo IMP biosynthetic process: purH, purN, purM, purF, purD
Mostly uncharacterized, incl. aminoacyl-tRNA hydrolase activity, and Mitochondrial biogenesis AIM24: ANW17356.1, ANW17561.1, ANW17562.1, ANW17563.1, ANW17564.1, ANW17565.1, ANW19406.1, ANW20536.1, ANW22057.1, ANW20716.1, ANW20922.1
